One subsystem of 1914243.6 (emmamglass/ProbioticsAndWomensHealth), a genome-scale metabolic model of Citrobacter europaeus: 3 reactions and 2 genes.
The model file names no subsystems; reactions are grouped by the subsystem or pathway that their identifiers have in BiGG, VMH, KEGG or MetaCyc, so a group may be only a fragment of its pathway.
Identifiers like cbra:A6J81_24530 are KEGG genes, often of other species, which seem to stand in for this genome's matching genes.

1. rxn07689, EC 2.3.1.16
   (+)-7-Isojasmonic acid CoA + Acetyl-CoA ⇌ 3-Oxo-OPC4-CoA + CoA  (cytosol)
   Genes: cbra:A6J81_24530 or cbra:A6J81_16580

2. rxn07681, EC 2.3.1.16
   OPC6-CoA + Acetyl-CoA ⇌ 3-Oxo-OPC8-CoA + CoA  (cytosol)
   Genes: cbra:A6J81_24530 or cbra:A6J81_16580

3. rxn07685, EC 2.3.1.16
   OPC4-CoA + Acetyl-CoA ⇌ 3-Oxo-OPC6-CoA + CoA  (cytosol)
   Genes: cbra:A6J81_24530 or cbra:A6J81_16580

Genes: cbra:A6J81_24530, cbra:A6J81_16580

Subsystem: alpha-Linolenic acid metabolism